Glutathione biosynthesis in Friedmanniomyces simplex

Class: Sulfur metabolism. Proteins placed by automatic annotation (unreviewed entries).

Sub-pathway: glutathione from L-cysteine and L-glutamate
Step 1 of 2: glutamate--cysteine ligase (EC 6.3.2.2). Genes: B0A55_00615 (A0A4U0XZ17)
  L-cysteine + L-glutamate + ATP = gamma-L-glutamyl-L-cysteine + ADP + phosphate + H(+) [RHEA:13285]
Step 2 of 2: glutathione synthase (EC 6.3.2.3). Genes: B0A55_12290 (A0A4U0W3V1), B0A55_10846 (A0A4U0WP99)
  gamma-L-glutamyl-L-cysteine + glycine + ATP = glutathione + ADP + phosphate + H(+) [RHEA:13557]

Not placed at a step:
Other members. Genes: B0A55_06202 (A0A4U0XHY8), B0A55_02681 (A0A4U0XXS6)
